Fe-Mo cofactor biosynthesis in Hominimerdicola alba SY3

Class: Cofactor biosynthesis. Proteins placed by automatic annotation (unreviewed entries).

Other members. Genes: RASY3_00445 (A0A011UI98)
